L-methionine biosynthesis via de novo pathway in Stratiformator vulcanicus

Class: Amino-acid biosynthesis. Proteins placed by automatic annotation (unreviewed entries).

Sub-pathway: L-homoserine from L-aspartate
Step 1 of 3: aspartate kinase (EC 2.7.2.4). Genes: lysC (Pan189_23600, A0A517R269)
  L-aspartate + ATP = 4-phospho-L-aspartate + ADP [RHEA:23776]
Step 2 of 3: aspartate-semialdehyde dehydrogenase (EC 1.2.1.11). Genes: asd (Pan189_23950, A0A517R2C8)
  L-aspartate 4-semialdehyde + phosphate + NADP(+) = 4-phospho-L-aspartate + NADPH + H(+) [RHEA:24284]
Step 3 of 3: homoserine dehydrogenase (EC 1.1.1.3). Genes: hom (Pan189_39600, A0A517R6U3)
  L-homoserine + NADP(+) = L-aspartate 4-semialdehyde + NADPH + H(+) [RHEA:15761]

Sub-pathway: L-methionine from L-homocysteine (MetH route)
Step 1 of 1: methionine synthase (EC 2.1.1.13). Genes: metH (Pan189_29980, A0A517R447)
  (6S)-5-methyl-5,6,7,8-tetrahydrofolate + L-homocysteine = (6S)-5,6,7,8-tetrahydrofolate + L-methionine [RHEA:11172]

Sub-pathway: O-acetyl-L-homoserine from L-homoserine
Step 1 of 1: homoserine O-acetyltransferase (EC 2.3.1.31). Genes: metX (Pan189_02030, A0A517QWA5)
  L-homoserine + acetyl-CoA = O-acetyl-L-homoserine + CoA [RHEA:13701]
